EMBL GEMs Kribbia dieselivorans NBRC 106261: Phosphate and sulfur
Organism: Kribbia dieselivorans NBRC 106261
3 reactions and 1 gene.
The model file names no subsystems; reactions are grouped by the subsystem or pathway that their identifiers have in BiGG, VMH, KEGG or MetaCyc, so a group may be only a fragment of its pathway.

1. FmnRD dependent monooxygenase  methanesulfonate (FDMO_1)
   Methanesulfonate + O2 + Flavin mononucleotide reduced -> Formaldehyde + FMN + H+ + H2O + Sulfite  (cytosol)
   Genes: WP_068399892.1

2. FMN dependent monooxygenase  hexanesulfonate (FDMO3_1)
   O2 + Flavin mononucleotide reduced + Hexanesulfonate -> FMN + H+ + H2O + Sulfite + Hexanal  (cytosol)
   Genes: WP_068399892.1

3. FMN dependent monooxygenase  taurine (FDMO4_1)
   O2 + Taurine + Flavin mononucleotide reduced -> FMN + H+ + H2O + Sulfite + Aminoacetaldehyde  (cytosol)
   Genes: WP_068399892.1